Organism: Coraliomargarita akajimensis DSM 45221. Proteins placed by automatic annotation (unreviewed entries).

Sub-pathway: CO(2) and NH(3) from urea (urease route)
Step 1 of 1: urease (EC 3.5.1.5). Genes: ureA (Caka_2154, D5EM12), ureB (Caka_2155, D5EM13), ureC (Caka_2156, D5EM14)
  urea + 2 H2O + H(+) = hydrogencarbonate + 2 NH4(+) [RHEA:20557]

Pathway: urea degradation (nitrogen metabolism) in Coraliomargarita akajimensis DSM 45221.
